AGORA2 Paeniclostridium sordellii CBA7122: Glyoxylate and dicarboxylate metabolism
Organism: Paeniclostridium sordellii CBA7122
7 reactions and 5 genes.
Reactions are grouped by the subsystem they have in other AGORA2 strains.

- glycolate + O2 -> glyoxylate + Hydrogen peroxide in the cytoplasm. Glycolate oxidase (EC 1.1.3.15), encoded by unknown gene and Paeniclostridium_sordellii_CBA7122__.RAST.CDS.2361.
- glyoxylate + H2O + NAD+ -> 2 H+ + NADH + oxalate(2-) in the cytoplasm. Glyoxylate Oxidase, encoded by Paeniclostridium_sordellii_CBA7122__.RAST.CDS.796.
- glycolate + Ubiquinone-8 -> glyoxylate + Ubiquinol-8 in the cytoplasm. Glycolate oxidase (EC 1.1.3.15), encoded by Paeniclostridium_sordellii_CBA7122__.RAST.CDS.2361 and unknown genes.
- glycolate + Menaquinone 8 -> glyoxylate + Menaquinol 8 in the cytoplasm. Glycolate oxidase (EC 1.1.3.15), encoded by unknown gene and Paeniclostridium_sordellii_CBA7122__.RAST.CDS.2361 and unknown gene.
- 2-Demethylmenaquinone 8 + glycolate -> 2-Demethylmenaquinol 8 + glyoxylate in the cytoplasm. Glycolate oxidase (EC 1.1.3.15), encoded by unknown gene and Paeniclostridium_sordellii_CBA7122__.RAST.CDS.2361 and unknown gene.
- H+ + (S)-lactaldehyde + NADH <-> (S)-propane-1,2-diol + NAD+ in the cytoplasm. lacaldehyde reductase (S-propane-1,2-diol forming) (EC 1.1.1.77), encoded by Paeniclostridium_sordellii_CBA7122__.RAST.CDS.1726.
- L-tartrate -> H2O + Oxaloacetate in the cytoplasm. L(+)-tartrate dehydratase (EC 4.2.1.32), encoded by Paeniclostridium_sordellii_CBA7122__.RAST.CDS.448 or Paeniclostridium_sordellii_CBA7122__.RAST.CDS.447.

Genes: Paeniclostridium_sordellii_CBA7122__.RAST.CDS.796, Paeniclostridium_sordellii_CBA7122__.RAST.CDS.2361, Paeniclostridium_sordellii_CBA7122__.RAST.CDS.1726, Paeniclostridium_sordellii_CBA7122__.RAST.CDS.448, Paeniclostridium_sordellii_CBA7122__.RAST.CDS.447